Organism: Hordeum vulgare
Source: MapMan bin assignment (PLAZA 5.0)

Plastidial protease (2):
Horvu_MOREX_3H01G060400, Horvu_MOREX_5H01G612000

Plastidial inner envelope protease (1):
Horvu_MOREX_2H01G145500

Carboxy-terminal processing peptidase (3):
Horvu_MOREX_3H01G354200, Horvu_MOREX_5H01G524500, Horvu_MOREX_7H01G273900

Plastidic signal peptidase (4):
Horvu_MOREX_5H01G390400, Horvu_MOREX_5H01G581900, Horvu_MOREX_7H01G651700, Horvu_MOREX_7H01G709300

Stromal processing peptidase (1):
Horvu_MOREX_7H01G550900

MapMan bin: Protein modification > targeting peptide maturation > plastid
Identifier: 18.11.3
Parent bin: Protein modification > targeting peptide maturation
Child terms with annotated genes: Protein modification > targeting peptide maturation > plastid > plastidial protease (EGY) (2); Protein modification > targeting peptide maturation > plastid > plastidial inner envelope protease (AraSP) (1); Protein modification > targeting peptide maturation > plastid > carboxy-terminal processing peptidase (CtpA) (3); Protein modification > targeting peptide maturation > plastid > plastidic signal peptidase (PLSP/TPP) (4); Protein modification > targeting peptide maturation > plastid > stromal processing peptidase (SPP) (1)
